# DNA damage response > DNA-protein crosslink (DPC) repair > protein component peptidase (WSS1a)

Organism: Micromonas commoda
Source: MapMan bin assignment (PLAZA 5.0)

Genes assigned to this bin (1):
- MCO09G622

Identifier: 14.10.2
Parent bin: DNA damage response > DNA-protein crosslink (DPC) repair
